A KEGG organism pathway
Organism: Lacticaseibacillus huelsenbergensis (Prokaryotes > Bacteria > Bacilli > Lacticaseibacillus)
The steps and any description are KEGG's general ones. This genome's genes are matched to them by orthology.
Only part of this genome's gene assignments is listed here.

[Genes]
  pfkA (LHUE1_002427): 6-phosphofructokinase 1 [K00850; EC 2.7.1.11]
  LHUE1_000711: RNA degradosome polyphosphate kinase [K00937; EC 2.7.4.1]
  eno (LHUE1_002024): enolase 1/2/3 [K01689; EC 4.2.1.11]
  recQ (LHUE1_002127): DNA helicase RecQ [K03654; EC 5.6.2.4]
  LHUE1_002439: RecQ family ATP-dependent DNA helicase [K03654; EC 5.6.2.4]
  dnaK (LHUE1_002601): molecular chaperone DnaK [K04043]
  groL (LHUE1_000341): chaperonin GroEL [K04077; EC 5.6.1.7]
  rnr (LHUE1_002029): ribonuclease R [K12573; EC 3.1.13.1]
  rny (LHUE1_001981): ribonucrease Y [K18682; EC 3.1.-.-]

The pathway described above: RNA degradation - Lacticaseibacillus huelsenbergensis
KEGG pathway lhn03018
Class: Genetic Information Processing > Folding, sorting and degradation

The correct processing, quality control and turnover of cellular RNA molecules are critical to many aspects in the expression of genetic information. In eukaryotes, two major pathways of mRNA decay exist and both pathways are initiated by poly(A) shortening of the mRNA. In the 5' to 3' pathway, this is followed by decapping which then permits the 5' to 3' exonucleolytic degradation of transcripts. In the 3' to 5' pathway, the exosome, a large multisubunit complex, plays a key role. The exosome exists in archaeal cells, too. In bacteria, endoribonuclease E, a key enzyme involved in RNA decay and processing, organizes a protein complex called degradosome. RNase E or R interacts with the phosphate-dependent exoribonuclease polynucleotide phosphorylase, DEAD-box helicases, and additional factors in the RNA-degrading complex.
